Glycosylphosphatidylinositol-anchor biosynthesis in Mandrillus leucophaeus

Class: Glycolipid biosynthesis. Proteins placed by automatic annotation (unreviewed entries).

Member: N-acetylglucosaminylphosphatidylinositol deacetylase (EC 3.5.1.89). Genes: ENSMLEG00000043919.1 (A0A2K6AIC2)
  a 6-(N-acetyl-alpha-D-glucosaminyl)-1-(1,2-diacyl-sn-glycero-3-phospho)-1D-myo-inositol + H2O = a 6-(alpha-D-glucosaminyl)-1-(1,2-diacyl-sn-glycero-3-phospho)-1D-myo-inositol + acetate [RHEA:11660]
Member: phosphatidylinositol N-acetylglucosaminyltransferase (EC 2.4.1.198). Genes: ENSMLEG00000043831.1 (A0A2K6AHS7)
  a 1,2-diacyl-sn-glycero-3-phospho-(1D-myo-inositol) + UDP-N-acetyl-alpha-D-glucosamine = a 6-(N-acetyl-alpha-D-glucosaminyl)-1-(1,2-diacyl-sn-glycero-3-phospho)-1D-myo-inositol + UDP + H(+) [RHEA:14789]
Other members. Genes: ENSMLEG00000000187.1 (A0A2K5X9U9), ENSMLEG00000004854.1 (A0A2K5XD23), ENSMLEG00000014059.1 (A0A2K5XJ11), ENSMLEG00000015553.1 (A0A2K5XJV9), ENSMLEG00000023509.1 (A0A2K5XPM8), ENSMLEG00000030568.1 (A0A2K5YBA7), ENSMLEG00000032463.1 (A0A2K5YLY0), ENSMLEG00000032873.1 (A0A2K5YWP8), ENSMLEG00000034541.1 (A0A2K5YYP1), ENSMLEG00000034758.1 (A0A2K5YZW4), ENSMLEG00000036297.1 (A0A2K5Z923), ENSMLEG00000040798.1 (A0A2K5ZZL4), PIGP (A0A2K6A951), ENSMLEG00000043919.1 (A0A2K6AI96)
